Inositol phosphate metabolism - Protobothrops mucrosquamatus (Taiwan habu)
KEGG pathway pmur00562
Organism: Protobothrops mucrosquamatus (Taiwan habu) (Eukaryotes > Animals > Reptiles > Squamata)
Derived from the reference map by orthology, which does not show that the pathway is active here.
Class: Metabolism > Carbohydrate metabolism

[Inositol phosphate metabolism, PI=> PIP2 => Ins(1,4,5)P3 => Ins(1,3,4,5)P4 (module M00130, complete in this genome)]
1) 1-Phosphatidyl-D-myo-inositol => 1-Phosphatidyl-1D-myo-inositol 4-phosphate. ATP + 1-Phosphatidyl-D-myo-inositol <=> ADP + 1-Phosphatidyl-1D-myo-inositol 4-phosphate (R03361, EC 2.7.1.67). Catalysed by phosphatidylinositol 4-kinase A: PI4KA (107293333), 107300082; phosphatidylinositol 4-kinase type 2: PI4K2A (107295218), PI4K2B (107297770); phosphatidylinositol 4-kinase B: PI4KB (107295582), 107298309.
2) 1-Phosphatidyl-1D-myo-inositol 4-phosphate => 1-Phosphatidyl-D-myo-inositol 4,5-bisphosphate. ATP + 1-Phosphatidyl-1D-myo-inositol 4-phosphate <=> ADP + 1-Phosphatidyl-D-myo-inositol 4,5-bisphosphate (R03469, EC 2.7.1.68). Catalysed by 1-phosphatidylinositol-4-phosphate 5-kinase: PIP5K1C (107282850), PIP5K1B (107294420), 107295575; phosphatidylinositol-4-phosphate 5-kinase-like protein 1: PIP5KL1 (107298940).
3) 1-Phosphatidyl-D-myo-inositol 4,5-bisphosphate => D-myo-Inositol 1,4,5-trisphosphate. 1-Phosphatidyl-D-myo-inositol 4,5-bisphosphate + H2O <=> D-myo-Inositol 1,4,5-trisphosphate + 1,2-Diacyl-sn-glycerol (R03435, EC 3.1.4.11). Catalysed by phosphatidylinositol phospholipase C, gamma-1: PLCG1 (107287257), 107298984; phosphatidylinositol phospholipase C, delta: PLCD1 (107284364), PLCD3 (107286281), PLCD4 (107291489); phosphatidylinositol phospholipase C, beta: PLCB1 (107285365), PLCB4 (107285366), 107286221, 107290817, PLCB3 (107299064); phosphatidylinositol phospholipase C, gamma-2: PLCG2 (107292601); phosphatidylinositol phospholipase C, epsilon: PLCE1 (107293540); phosphatidylinositol phospholipase C, zeta: 107293545, 107293546; phosphatidylinositol phospholipase C, eta: PLCH1 (107288049), 107299163, PLCH2 (114922804).
4) D-myo-Inositol 1,4,5-trisphosphate => 1D-myo-Inositol 1,3,4,5-tetrakisphosphate. ATP + D-myo-Inositol 1,4,5-trisphosphate <=> ADP + 1D-myo-Inositol 1,3,4,5-tetrakisphosphate (R03433, EC 2.7.1.127). Catalysed by 1D-myo-inositol-triphosphate 3-kinase: ITPKC (107285647), ITPKB (107291207), ITPKA (107295459), 107298963.

[Inositol phosphate metabolism, Ins(1,3,4)P3 => phytate (module M00132, complete in this genome)]
1) 1D-myo-Inositol 1,3,4-trisphosphate => 1D-myo-Inositol 1,3,4,6-tetrakisphosphate. ATP + 1D-myo-Inositol 1,3,4-trisphosphate <=> ADP + 1D-myo-Inositol 1,3,4,6-tetrakisphosphate (R03429, EC 2.7.1.159). Catalysed by inositol-1,3,4-trisphosphate 5/6-kinase / inositol-tetrakisphosphate 1-kinase: ITPK1 (107295460).
2) 1D-myo-Inositol 1,3,4,6-tetrakisphosphate => 1D-myo-Inositol 1,3,4,5,6-pentakisphosphate. ATP + 1D-myo-Inositol 1,3,4,6-tetrakisphosphate <=> ADP + 1D-myo-Inositol 1,3,4,5,6-pentakisphosphate (R03478, EC 2.7.1.140). Catalysed by inositol-polyphosphate multikinase: IPMK (107285107).
3) 1D-myo-Inositol 1,3,4,5,6-pentakisphosphate => Phytic acid. Phytic acid + ADP <=> 1D-myo-Inositol 1,3,4,5,6-pentakisphosphate + ATP (R05202, EC 2.7.1.158). Catalysed by inositol-pentakisphosphate 2-kinase: IPPK (107293193).

[Inositol phosphate metabolism, Ins(1,3,4,5)P4 => Ins(1,3,4)P3 => myo-inositol (module M00131, partly present)]
1) 1D-myo-Inositol 1,3,4,5-tetrakisphosphate => 1D-myo-Inositol 1,3,4-trisphosphate. 1D-myo-Inositol 1,3,4,5-tetrakisphosphate + H2O <=> 1D-myo-Inositol 1,3,4-trisphosphate + Orthophosphate (R03430, EC 3.1.3.56). Catalysed by inositol polyphosphate 5-phosphatase INPP5J/K: INPP5J (107285446), INPP5K (107289571).
2) 1D-myo-Inositol 1,3,4-trisphosphate => D-myo-Inositol 3,4-bisphosphate. 1D-myo-Inositol 1,3,4-trisphosphate + H2O <=> D-myo-Inositol 3,4-bisphosphate + Orthophosphate (R03427, EC 3.1.3.57). Catalysed by inositol polyphosphate 1-phosphatase: INPP1 (107293737), 107300809.
3) D-myo-Inositol 3,4-bisphosphate => 1D-myo-Inositol 3-phosphate. D-myo-Inositol 3,4-bisphosphate + H2O <=> 1D-myo-Inositol 3-phosphate + Orthophosphate (R04372, EC 3.1.3.66). Catalysed by inositol polyphosphate-4-phosphatase: INPP4B (107288553), INPP4A (107301415).
4) 1D-myo-Inositol 3-phosphate => myo-Inositol. 1D-myo-Inositol 3-phosphate + H2O <=> myo-Inositol + Orthophosphate (R01187, EC 3.1.3.25). Catalysed by myo-inositol-1(or 4)-monophosphatase: IMPA2 (107294909), 107301493, IMPA1 (107302905).

[Further reactions]
  1-Phosphatidyl-D-myo-inositol => Inositol 1-phosphate. 1-Phosphatidyl-D-myo-inositol + H2O <=> Inositol 1-phosphate + 1,2-Diacyl-sn-glycerol (R03332, EC 3.1.4.11). Catalysed by phosphatidylinositol phospholipase C, gamma-1: PLCG1, 107298984; phosphatidylinositol phospholipase C, delta: PLCD1, PLCD3, PLCD4; phosphatidylinositol phospholipase C, beta: PLCB1, PLCB4, 107286221, 107290817, PLCB3; phosphatidylinositol phospholipase C, gamma-2: PLCG2; phosphatidylinositol phospholipase C, epsilon: PLCE1; phosphatidylinositol phospholipase C, zeta: 107293545, 107293546; phosphatidylinositol phospholipase C, eta: PLCH1, 107299163, PLCH2.
  Inositol 1-phosphate => myo-Inositol. Inositol 1-phosphate + H2O <=> myo-Inositol + Orthophosphate (R01185, EC 3.1.3.25). Catalysed by myo-inositol-1(or 4)-monophosphatase: IMPA2, 107301493, IMPA1.
  3-Oxopropanoate => Acetyl-CoA. 3-Oxopropanoate + CoA + NAD+ <=> Acetyl-CoA + CO2 + NADH + H+ (R00705, EC 1.2.1.18, 1.2.1.27). Catalysed by malonate-semialdehyde dehydrogenase (acetylating) / methylmalonate-semialdehyde dehydrogenase: ALDH6A1 (107290492).
  3-Oxopropanoate => Acetyl-CoA. 3-Oxopropanoate + CoA + NADP+ <=> Acetyl-CoA + CO2 + NADPH + H+ (R00706, EC 1.2.1.18). Catalysed by malonate-semialdehyde dehydrogenase (acetylating) / methylmalonate-semialdehyde dehydrogenase: ALDH6A1.
  Glycerone phosphate => D-Glyceraldehyde 3-phosphate. D-Glyceraldehyde 3-phosphate <=> Glycerone phosphate (R01015, EC 5.3.1.1). Catalysed by triosephosphate isomerase (TIM): TPI1 (107285775).
  myo-Inositol => D-Glucuronate. myo-Inositol + Oxygen <=> D-Glucuronate + H2O (R01184, EC 1.13.99.1). Catalysed by inositol oxygenase: MIOX (107297171).
  myo-Inositol => 1-Phosphatidyl-D-myo-inositol. CDP-diacylglycerol + myo-Inositol <=> CMP + 1-Phosphatidyl-D-myo-inositol (R01802, EC 2.7.8.11). Catalysed by CDP-diacylglycerol--inositol 3-phosphatidyltransferase: CDIPT (107282725), 107291279.
  1-Phosphatidyl-D-myo-inositol => 1-Phosphatidyl-1D-myo-inositol 3-phosphate. ATP + 1-Phosphatidyl-D-myo-inositol <=> ADP + 1-Phosphatidyl-1D-myo-inositol 3-phosphate (R03362, EC 2.7.1.137, 2.7.1.154). Catalysed by phosphatidylinositol 3-kinase: PIK3C3 (107298510); phosphatidylinositol-4-phosphate 3-kinase: 107298464, PIK3C2B (107302983).
  1-Phosphatidyl-1D-myo-inositol 3-phosphate => 1-Phosphatidyl-D-myo-inositol. 1-Phosphatidyl-1D-myo-inositol 3-phosphate + H2O <=> 1-Phosphatidyl-D-myo-inositol + Orthophosphate (R03363, EC 3.1.3.64, 3.1.3.67). Catalysed by myotubularin: 107292046; phosphatidylinositol-3,4,5-trisphosphate 3-phosphatase and dual-specificity protein phosphatase PTEN: PTEN (107285111).
  Phosphatidylinositol-3,4,5-trisphosphate => 1-Phosphatidyl-D-myo-inositol 4,5-bisphosphate. Phosphatidylinositol-3,4,5-trisphosphate + H2O <=> 1-Phosphatidyl-D-myo-inositol 4,5-bisphosphate + Orthophosphate (R04513, EC 3.1.3.67). Catalysed by phosphatidylinositol-3,4,5-trisphosphate 3-phosphatase and dual-specificity protein phosphatase PTEN: PTEN.
  1-Phosphatidyl-D-myo-inositol 4,5-bisphosphate => 1-Phosphatidyl-1D-myo-inositol 4-phosphate. 1-Phosphatidyl-D-myo-inositol 4,5-bisphosphate + H2O <=> 1-Phosphatidyl-1D-myo-inositol 4-phosphate + Orthophosphate (R04404, EC 3.1.3.36). Catalysed by inositol polyphosphate 5-phosphatase INPP5B/F: OCRL (107291571); inositol polyphosphate 5-phosphatase INPP5E: INPP5E (107296233); synaptojanin: SYNJ1 (107290594), SYNJ2 (107297343).
  1-Phosphatidyl-1D-myo-inositol 4-phosphate => 1-Phosphatidyl-1D-myo-inositol 3,4-bisphosphate. ATP + 1-Phosphatidyl-1D-myo-inositol 4-phosphate <=> ADP + 1-Phosphatidyl-1D-myo-inositol 3,4-bisphosphate (R05795, EC 2.7.1.154). Catalysed by phosphatidylinositol-4-phosphate 3-kinase: 107298464, PIK3C2B.
  1-Phosphatidyl-1D-myo-inositol 3,4-bisphosphate => 1-Phosphatidyl-1D-myo-inositol 3-phosphate. 1-Phosphatidyl-1D-myo-inositol 3,4-bisphosphate + H2O <=> 1-Phosphatidyl-1D-myo-inositol 3-phosphate + Orthophosphate (R07299, EC 3.1.3.66). Catalysed by inositol polyphosphate-4-phosphatase: INPP4B, INPP4A.
  1-Phosphatidyl-1D-myo-inositol 3-phosphate => 1-Phosphatidyl-1D-myo-inositol 3,5-bisphosphate. ATP + 1-Phosphatidyl-1D-myo-inositol 3-phosphate <=> ADP + 1-Phosphatidyl-1D-myo-inositol 3,5-bisphosphate (R05802, EC 2.7.1.150). Catalysed by 1-phosphatidylinositol-3-phosphate 5-kinase: PIKFYVE (107286153).
  1-Phosphatidyl-1D-myo-inositol 3,5-bisphosphate => 1-Phosphatidyl-1D-myo-inositol 5-phosphate. 1-Phosphatidyl-1D-myo-inositol 3,5-bisphosphate + H2O <=> 1-Phosphatidyl-1D-myo-inositol 5-phosphate + Orthophosphate (R10928, EC 3.1.3.95). Catalysed by myotubularin: 107292046; myotubularin-related protein 1/2: 107292043, MTMR2 (107295225); myotubularin-related protein 3/4: MTMR4 (107288560), MTMR3 (107288788); myotubularin-related protein 6/7/8: MTMR8 (107282916), MTMR6 (107288410), MTMR7 (107301803); myotubularin-related protein 14: MTMR14 (107290924).
  1-Phosphatidyl-1D-myo-inositol 5-phosphate => 1-Phosphatidyl-D-myo-inositol 4,5-bisphosphate. ATP + 1-Phosphatidyl-1D-myo-inositol 5-phosphate <=> ADP + 1-Phosphatidyl-D-myo-inositol 4,5-bisphosphate (R05803, EC 2.7.1.149). Catalysed by 1-phosphatidylinositol-5-phosphate 4-kinase: PIP4K2A (107283636), PIP4K2B (107286404), PIP4K2C (107294724), 107296042.
  1-Phosphatidyl-D-myo-inositol 4,5-bisphosphate => Phosphatidylinositol-3,4,5-trisphosphate. ATP + 1-Phosphatidyl-D-myo-inositol 4,5-bisphosphate <=> ADP + Phosphatidylinositol-3,4,5-trisphosphate (R04545, EC 2.7.1.153). Catalysed by phosphatidylinositol-4,5-bisphosphate 3-kinase catalytic subunit alpha/beta/delta: 107284997, PIK3CA (107285699), PIK3CB (107292269), PIK3CD (107292340); phosphatidylinositol-4,5-bisphosphate 3-kinase catalytic subunit gamma: PIK3CG (107297786).
  Phosphatidylinositol-3,4,5-trisphosphate => 1-Phosphatidyl-1D-myo-inositol 3,4-bisphosphate. Phosphatidylinositol-3,4,5-trisphosphate + H2O <=> 1-Phosphatidyl-1D-myo-inositol 3,4-bisphosphate + Orthophosphate (R09827, EC 3.1.3.36, 3.1.3.86). Catalysed by inositol polyphosphate 5-phosphatase INPP5B/F: OCRL; phosphatidylinositol-3,4,5-trisphosphate 5-phosphatase 1: INPP5D (107285512); inositol polyphosphate 5-phosphatase INPP5E: INPP5E; synaptojanin: SYNJ1, SYNJ2.
  1-Phosphatidyl-1D-myo-inositol 3,5-bisphosphate => 1-Phosphatidyl-1D-myo-inositol 3-phosphate. 1-Phosphatidyl-1D-myo-inositol 3,5-bisphosphate + H2O <=> 1-Phosphatidyl-1D-myo-inositol 3-phosphate + Orthophosphate (R12124, EC 3.1.3.-). Catalysed by phosphatidylinositol 3,5-bisphosphate 5-phosphatase: FIG4 (107302944).
  1-Phosphatidyl-1D-myo-inositol 4-phosphate => 1-Phosphatidyl-D-myo-inositol. 1-Phosphatidyl-1D-myo-inositol 4-phosphate + H2O <=> 1-Phosphatidyl-D-myo-inositol + Orthophosphate (R11680, EC 3.1.3.-). Catalysed by phosphatidylinositol 4-phosphatase: SACM1L (107293785); phosphatidylinositol 4-phosphatase: INPP5F (107288596).
  D-myo-Inositol 1,4,5-trisphosphate => 1D-myo-Inositol 1,4-bisphosphate. D-myo-Inositol 1,4,5-trisphosphate + H2O <=> 1D-myo-Inositol 1,4-bisphosphate + Orthophosphate (R03394, EC 3.1.3.56). Catalysed by inositol polyphosphate 5-phosphatase INPP5J/K: INPP5J, INPP5K.
  1D-myo-Inositol 1,4-bisphosphate => myo-Inositol 4-phosphate. 1D-myo-Inositol 1,4-bisphosphate + H2O <=> myo-Inositol 4-phosphate + Orthophosphate (R03393, EC 3.1.3.57). Catalysed by inositol polyphosphate 1-phosphatase: INPP1, 107300809.
  myo-Inositol 4-phosphate => myo-Inositol. myo-Inositol 4-phosphate + H2O <=> myo-Inositol + Orthophosphate (R01186, EC 3.1.3.25). Catalysed by myo-inositol-1(or 4)-monophosphatase: IMPA2, 107301493, IMPA1.
  D-myo-Inositol 1,4,5-trisphosphate => 1D-myo-Inositol 1,4,5,6-tetrakisphosphate. ATP + D-myo-Inositol 1,4,5-trisphosphate <=> ADP + 1D-myo-Inositol 1,4,5,6-tetrakisphosphate (R05800, EC 2.7.1.151). Catalysed by inositol-polyphosphate multikinase: IPMK.
  1D-myo-Inositol 1,4,5,6-tetrakisphosphate => 1D-myo-Inositol 1,3,4,5,6-pentakisphosphate. ATP + 1D-myo-Inositol 1,4,5,6-tetrakisphosphate <=> ADP + 1D-myo-Inositol 1,3,4,5,6-pentakisphosphate (R05801, EC 2.7.1.151). Catalysed by inositol-polyphosphate multikinase: IPMK.
  1D-myo-Inositol 1,3,4,5-tetrakisphosphate => D-myo-Inositol 1,4,5-trisphosphate. 1D-myo-Inositol 1,3,4,5-tetrakisphosphate + H2O <=> D-myo-Inositol 1,4,5-trisphosphate + Orthophosphate (R03434, EC 3.1.3.62). Catalysed by multiple inositol-polyphosphate phosphatase / 2,3-bisphosphoglycerate 3-phosphatase: MINPP1 (107285106).
  1D-myo-Inositol 1,3,4-trisphosphate => 1D-myo-Inositol 1,3,4,5-tetrakisphosphate. ATP + 1D-myo-Inositol 1,3,4-trisphosphate <=> ADP + 1D-myo-Inositol 1,3,4,5-tetrakisphosphate (R03428, EC 2.7.1.159). Catalysed by inositol-1,3,4-trisphosphate 5/6-kinase / inositol-tetrakisphosphate 1-kinase: ITPK1.
  Phytic acid => 1-Diphosinositol pentakisphosphate. ATP + Phytic acid <=> ADP + 1-Diphosinositol pentakisphosphate (R05799, EC 2.7.4.24). Catalysed by inositol-hexakisphosphate/diphosphoinositol-pentakisphosphate 1-kinase: PPIP5K1 (107289795), PPIP5K2 (107292592).
  1-Diphosinositol pentakisphosphate => 1D-myo-Inositol 1,5-bis(diphosphate) 2,3,4,6-tetrakisphosphate. ATP + 1-Diphosinositol pentakisphosphate <=> ADP + 1D-myo-Inositol 1,5-bis(diphosphate) 2,3,4,6-tetrakisphosphate (R10548, EC 2.7.4.21). Catalysed by inositol-hexakisphosphate 5-kinase: IP6K3 (107287062), IP6K1 (107289186), IP6K2 (107296516).
  Phytic acid => 5-PP-InsP5. ATP + Phytic acid <=> ADP + 5-PP-InsP5 (R09087, EC 2.7.4.21). Catalysed by inositol-hexakisphosphate 5-kinase: IP6K3, IP6K1, IP6K2.
  5-PP-InsP5 => 1D-myo-Inositol 1,5-bis(diphosphate) 2,3,4,6-tetrakisphosphate. ATP + 5-PP-InsP5 <=> ADP + 1D-myo-Inositol 1,5-bis(diphosphate) 2,3,4,6-tetrakisphosphate (R08964, EC 2.7.4.24). Catalysed by inositol-hexakisphosphate/diphosphoinositol-pentakisphosphate 1-kinase: PPIP5K1, PPIP5K2.
  D-myo-Inositol 1,3-bisphosphate => Inositol 1-phosphate. D-myo-Inositol 1,3-bisphosphate + H2O <=> Inositol 1-phosphate + Orthophosphate (R03330, EC 3.1.3.64). Catalysed by myotubularin: 107292046.
  1D-myo-Inositol 3,4,5,6-tetrakisphosphate <=> 1D-myo-Inositol 1,3,4,5,6-pentakisphosphate. ATP + 1D-myo-Inositol 3,4,5,6-tetrakisphosphate <=> ADP + 1D-myo-Inositol 1,3,4,5,6-pentakisphosphate (R03479, EC 2.7.1.134). Catalysed by inositol-1,3,4-trisphosphate 5/6-kinase / inositol-tetrakisphosphate 1-kinase: ITPK1.
  D-Glucose 6-phosphate <=> 1D-myo-Inositol 3-phosphate (R07324, EC 5.5.1.4). Catalysed by myo-inositol-1-phosphate synthase: ISYNA1 (107282285).

[Modules complete in this genome]
  Inositol phosphate metabolism, PI=> PIP2 => Ins(1,4,5)P3 => Ins(1,3,4,5)P4 (M00130)
  Inositol phosphate metabolism, Ins(1,3,4)P3 => phytate (M00132)
